One subsystem of EMBL GEMs Aquaspirillum serpens DSM 68, a genome-scale metabolic model of Aquaspirillum serpens DSM 68: 6 reactions and 5 genes.
The model file names no subsystems; reactions are grouped by the subsystem or pathway that their identifiers have in BiGG, VMH, KEGG or MetaCyc, so a group may be only a fragment of its pathway.

1. Glucose 6 phosphate isomerase, EC 5.3.1.9
   D-Glucose 6-phosphate ⇌ Beta D glucose 6 phosphate  (cytosol)
   Genes: WP_022653684.1

2. Ribose-5-phosphate isomerase, EC 5.3.1.6
   Alpha-D-Ribose 5-phosphate ⇌ D-Ribulose 5-phosphate  (cytosol)
   Genes: WP_022653970.1

3. Ribulose 5-phosphate 3-epimerase, EC 5.1.3.1
   D-Ribulose 5-phosphate ⇌ D-Xylulose 5-phosphate  (cytosol)
   Genes: WP_022654342.1

4. Transketolase, EC 2.2.1.1
   Alpha-D-Ribose 5-phosphate + D-Xylulose 5-phosphate ⇌ Glyceraldehyde 3-phosphate + Sedoheptulose 7-phosphate  (cytosol)
   Genes: WP_027405362.1

5. Transaldolase, EC 2.2.1.2
   Glyceraldehyde 3-phosphate + Sedoheptulose 7-phosphate ⇌ D-Erythrose 4-phosphate + D-Fructose 6-phosphate  (cytosol)
   Genes: WP_022652461.1

6. Transketolase, EC 2.2.1.1
   D-Erythrose 4-phosphate + D-Xylulose 5-phosphate ⇌ D-Fructose 6-phosphate + Glyceraldehyde 3-phosphate  (cytosol)
   Genes: WP_027405362.1

Genes: WP_022653684.1, WP_022654342.1, WP_022653970.1, WP_022652461.1, WP_027405362.1

Subsystem: Pentose phosphate pathway